Organism: Solanum lycopersicum
Source: MapMan bin assignment (MapMan store resource 539)

Genes assigned to this bin (1):
- LOC101258487 (glutamine--fructose-6-phosphate aminotransferase [isomerizing] 1)

MapMan bin: Carbohydrate metabolism > nucleotide sugar biosynthesis > UDP-N-acetylglucosamine biosynthesis > de novo biosynthesis > glutamine:fructose-6-phosphate amidotransferase
Identifier: 3.13.9.1.1
Parent bin: Carbohydrate metabolism > nucleotide sugar biosynthesis > UDP-N-acetylglucosamine biosynthesis > de novo biosynthesis
